L-proline biosynthesis in Thermodesulfobium narugense DSM 14796

Class: Amino-acid biosynthesis. Proteins placed by automatic annotation (unreviewed entries).

Sub-pathway: L-glutamate 5-semialdehyde from L-glutamate
Step 1 of 2: glutamate 5-kinase (EC 2.7.2.11). Genes: proB (Thena_1360, M1E5B9)
  L-glutamate + ATP = L-glutamyl 5-phosphate + ADP [RHEA:14877]
Step 2 of 2: glutamate-5-semialdehyde dehydrogenase (EC 1.2.1.41). Genes: proA (Thena_1359, M1E6T9)
  L-glutamate 5-semialdehyde + phosphate + NADP(+) = L-glutamyl 5-phosphate + NADPH + H(+) [RHEA:19541]

Sub-pathway: L-proline from L-glutamate 5-semialdehyde
Step 1 of 1: pyrroline-5-carboxylate reductase (EC 1.5.1.2). Genes: proC (Thena_0801, M1E8E8)
  L-proline + NADP(+) = (S)-1-pyrroline-5-carboxylate + NADPH + 2 H(+) [RHEA:14109]
  L-proline + NAD(+) = (S)-1-pyrroline-5-carboxylate + NADH + 2 H(+) [RHEA:14105]
